Spermine biosynthesis

Organism: Prunus avium
Source: Plant Reactome R-PAV-1119317; GO: spermine biosynthetic process (GO:0006597)

Inferred computationally, by protein orthology, from the curated rice pathway; names of forms and residue numbers follow that pathway's proteins.

Parent pathway: Amine and polyamine biosynthesis

Steps:

Reaction 1: Spermine synthase
dc-AdoMet + SPM → 5'-methylthioadenosine + SPN
Location: cytosol
Catalysed by: spermidine synthase, spermine synthase activity (EC 2.5.1.22)
Where:
  dc-AdoMet = S-adenosylmethioninaminium
  SPM = spermidine(3+)
  5'-methylthioadenosine = 5'-S-methyl-5'-thioadenosine
  SPN = spermine(4+)
  spermidine synthase = any of SPDS3, Pav_sc0001309.1_g620.1.mk

Members (2): Pav_sc0001309.1_g620.1.mk, SPDS3